Organism: Corynebacterium testudinoris. Proteins placed by automatic annotation (unreviewed entries).

Sub-pathway: L-seryl-tRNA(Sec) from L-serine and tRNA(Sec)
Step 1 of 1: serine--tRNA ligase (EC 6.1.1.11). Genes: serS (CTEST_12460, A0A0G3HD59)
  tRNA(Ser) + L-serine + ATP = L-seryl-tRNA(Ser) + AMP + diphosphate + H(+) [RHEA:12292]
  tRNA(Sec) + L-serine + ATP = L-seryl-tRNA(Sec) + AMP + diphosphate + H(+) [RHEA:42580]

Sub-pathway: selenocysteinyl-tRNA(Sec) from L-seryl-tRNA(Sec) (bacterial route)
Step 1 of 1: L-seryl-tRNA(Sec) selenium transferase (EC 2.9.1.1). Genes: selA (CTEST_04645, A0A0G3H4P5)
  L-seryl-tRNA(Sec) + selenophosphate + H(+) = L-selenocysteinyl-tRNA(Sec) + phosphate [RHEA:22728]

Pathway: selenocysteinyl-tRNA(Sec) biosynthesis (aminoacyl-trna biosynthesis) in Corynebacterium testudinoris.
